Pathway: Pentose phosphate pathway - Mycobacteroides immunogenum
KEGG pathway miz00030
Organism: Mycobacteroides immunogenum (Prokaryotes > Bacteria > Actinomycetota > Mycobacteroides)
Derived from the reference map by orthology, which does not show that the pathway is active here.
Class: Metabolism > Carbohydrate metabolism

## Pentose phosphate pathway (Pentose phosphate cycle) (module M00004, complete in this genome)
(1) beta-D-Glucose 6-phosphate => D-Glucono-1,5-lactone 6-phosphate. beta-D-Glucose 6-phosphate + NADP+ <=> D-Glucono-1,5-lactone 6-phosphate + NADPH + H+ (R02736, EC 1.1.1.363, 1.1.1.49). Catalysed by glucose-6-phosphate 1-dehydrogenase: BAB75_14945. Alternatively: beta-D-Glucose 6-phosphate + NAD+ <=> D-Glucono-1,5-lactone 6-phosphate + NADH + H+ (R10907, EC 1.1.1.363). Catalysed by glucose-6-phosphate 1-dehydrogenase: BAB75_14945.
(2) D-Glucono-1,5-lactone 6-phosphate => 6-Phospho-D-gluconate. D-Glucono-1,5-lactone 6-phosphate + H2O <=> 6-Phospho-D-gluconate (R02035, EC 3.1.1.31). Catalysed by 6-phosphogluconolactonase: BAB75_14955.
(3) 6-Phospho-D-gluconate => D-Ribulose 5-phosphate. 6-Phospho-D-gluconate + NADP+ <=> D-Ribulose 5-phosphate + CO2 + NADPH + H+ (R01528, EC 1.1.1.44). Catalysed by 6-phosphogluconate dehydrogenase: BAB75_00015, BAB75_12990. Alternatively: 6-Phospho-D-gluconate + NAD+ <=> D-Ribulose 5-phosphate + CO2 + NADH + H+ (R10221, EC 1.1.1.343). Catalysed by 6-phosphogluconate dehydrogenase: BAB75_00015, BAB75_12990.
(4) D-Ribulose 5-phosphate <=> D-Xylulose 5-phosphate (R01529, EC 5.1.3.1). Catalysed by ribulose-phosphate 3-epimerase: BAB75_15160.
(5) From the product of step 3: D-Ribulose 5-phosphate <=> D-Ribose 5-phosphate. D-Ribose 5-phosphate <=> D-Ribulose 5-phosphate (R01056, EC 5.3.1.6). Catalysed by ribose 5-phosphate isomerase B: BAB75_08555.
(6) D-Ribose 5-phosphate + D-Xylulose 5-phosphate <=> Sedoheptulose 7-phosphate + D-Glyceraldehyde 3-phosphate. Sedoheptulose 7-phosphate + D-Glyceraldehyde 3-phosphate <=> D-Ribose 5-phosphate + D-Xylulose 5-phosphate (R01641, EC 2.2.1.1). Catalysed by transketolase: BAB75_14935, BAB75_15500, BAB75_15505.
(7) Sedoheptulose 7-phosphate + D-Glyceraldehyde 3-phosphate <=> D-Erythrose 4-phosphate + D-Fructose 6-phosphate (R08575, EC 2.2.1.2). Catalysed by transaldolase: BAB75_14940.
(8) D-Erythrose 4-phosphate + D-Xylulose 5-phosphate <=> D-Fructose 6-phosphate + D-Glyceraldehyde 3-phosphate. D-Fructose 6-phosphate + D-Glyceraldehyde 3-phosphate <=> D-Erythrose 4-phosphate + D-Xylulose 5-phosphate (R01067, EC 2.2.1.1). Catalysed by transketolase: BAB75_14935, BAB75_15500, BAB75_15505.
(9) D-Fructose 6-phosphate <=> alpha-D-Glucose 6-phosphate. alpha-D-Glucose 6-phosphate <=> D-Fructose 6-phosphate (R13199, EC 5.3.1.9). Catalysed by glucose-6-phosphate isomerase: BAB75_05605.
(10) alpha-D-Glucose 6-phosphate <=> beta-D-Glucose 6-phosphate (R02739, EC 5.3.1.9). Catalysed by glucose-6-phosphate isomerase: BAB75_05605.

## Formaldehyde assimilation, ribulose monophosphate pathway (module M00345, partly present)
(1) D-Ribulose 5-phosphate + Formaldehyde <=> D-arabino-Hex-3-ulose 6-phosphate. Reaction R05338. No gene is listed for this step.
(2) D-arabino-Hex-3-ulose 6-phosphate <=> D-Fructose 6-phosphate. Reaction R05339. No gene is listed for this step.
(3) D-Fructose 6-phosphate => D-Fructose 1,6-bisphosphate. ATP + D-Fructose 6-phosphate <=> ADP + D-Fructose 1,6-bisphosphate (R00756, EC 2.7.1.11). Catalysed by ATP-dependent phosphofructokinase / diphosphate-dependent phosphofructokinase: BAB75_17775.
(4) D-Fructose 1,6-bisphosphate <=> D-Glyceraldehyde 3-phosphate. D-Fructose 1,6-bisphosphate <=> Glycerone phosphate + D-Glyceraldehyde 3-phosphate (R01068, EC 4.1.2.13). Catalysed by fructose-bisphosphate aldolase, class II: BAB75_24405.

## Further reactions
* D-Ribose 5-phosphate <=> 5-Phospho-alpha-D-ribose 1-diphosphate. ATP + D-Ribose 5-phosphate <=> AMP + 5-Phospho-alpha-D-ribose 1-diphosphate (R01049, EC 2.7.6.1). Catalysed by ribose-phosphate pyrophosphokinase: BAB75_06090.
* D-Fructose 6-phosphate <=> D-Fructose 1,6-bisphosphate. Diphosphate + D-Fructose 6-phosphate <=> Orthophosphate + D-Fructose 1,6-bisphosphate (R00764, EC 2.7.1.90). Catalysed by ATP-dependent phosphofructokinase / diphosphate-dependent phosphofructokinase: BAB75_17775.
* D-Fructose 1,6-bisphosphate => D-Fructose 6-phosphate. D-Fructose 1,6-bisphosphate + H2O <=> D-Fructose 6-phosphate + Orthophosphate (R00762, EC 3.1.3.11). Catalysed by fructose-1,6-bisphosphatase II: BAB75_06755.
* alpha-D-Glucose 6-phosphate <=> beta-D-Fructose 6-phosphate (R02740, EC 5.3.1.9). Catalysed by glucose-6-phosphate isomerase: BAB75_05605.
* D-Gluconic acid => 6-Phospho-D-gluconate. ATP + D-Gluconic acid <=> ADP + 6-Phospho-D-gluconate (R01737, EC 2.7.1.12). Catalysed by gluconokinase: BAB75_20690.
* D-Ribose <=> D-Ribose 5-phosphate. ATP + D-Ribose <=> ADP + D-Ribose 5-phosphate (R01051, EC 2.7.1.15). Catalysed by ribokinase: BAB75_08765.
* alpha-D-Ribose 1-phosphate <=> D-Ribose 5-phosphate (R01057, EC 5.4.2.2). Catalysed by phosphoglucomutase: BAB75_18850.
* 2-Deoxy-D-ribose 5-phosphate <=> D-Glyceraldehyde 3-phosphate. 2-Deoxy-D-ribose 5-phosphate <=> D-Glyceraldehyde 3-phosphate + Acetaldehyde (R01066, EC 4.1.2.4). Catalysed by deoxyribose-phosphate aldolase: BAB75_23385.
* Deoxyribose <=> 2-Deoxy-D-ribose 5-phosphate. 2-Deoxy-D-ribose 5-phosphate + ADP <=> Deoxyribose + ATP (R02750, EC 2.7.1.15). Catalysed by ribokinase: BAB75_08765.

## Modules complete in this genome
* Pentose phosphate pathway (Pentose phosphate cycle) (M00004)
* PRPP biosynthesis, ribose-5P => PRPP (M00005)
* Pentose phosphate pathway, oxidative phase, glucose-6P => ribulose-5P (M00006)
* Pentose phosphate pathway, non-oxidative phase, fructose-6P => ribose-5P (M00007)
